EMBL GEMs Microbacterium aurum KACC 15219: Fatty acid activation
Organism: Microbacterium aurum KACC 15219
3 reactions and 4 genes.
The model file names no subsystems; reactions are grouped by the subsystem or pathway that their identifiers have in BiGG, VMH, KEGG or MetaCyc, so a group may be only a fragment of its pathway.

1. Fatty acid  CoA ligase  hexadecanoate, EC 6.2.1.3
   ATP + Coenzyme A + Hexadecanoate (n-C16:0) => AMP + Palmitoyl-CoA (n-C16:0CoA) + Diphosphate  (cytosol)
   Genes: BOH66_RS06095 [WP_076690187_1] or BOH66_RS08085 [WP_076690519_1] or BOH66_RS08975 [WP_076690674_1] or BOH66_RS11095 [WP_076691048_1]

2. Fatty acid  CoA ligase  hexadecenoate
   ATP + Coenzyme A + Hexadecenoate (n-C16:1) => AMP + Hexadecenoyl-CoA (n-C16:1CoA) + Diphosphate  (cytosol)
   Genes: BOH66_RS06095 [WP_076690187_1] or BOH66_RS08085 [WP_076690519_1] or BOH66_RS08975 [WP_076690674_1]

3. Fatty acid  CoA ligase  octadecenoate
   ATP + Coenzyme A + Octadecenoate (n-C18:1) => AMP + Octadecenoyl-CoA (n-C18:1CoA) + Diphosphate  (cytosol)
   Genes: BOH66_RS06095 [WP_076690187_1] or BOH66_RS08085 [WP_076690519_1] or BOH66_RS08975 [WP_076690674_1]